Virion - Rotavirus - Serinus canaria (common canary)
KEGG pathway scan03271
Organism: Serinus canaria (common canary) (Eukaryotes > Animals > Birds > Passeriformes)
Projected from a reference pathway through KEGG orthologs, so not all of it need apply to this organism.
Class: Genetic Information Processing > Information processing in viruses

## Genes
  ITGB1 (103813076): integrin beta-1 isoform X1 [K05719]
  ITGA2 (103821090): integrin alpha-2 [K06481]
